# Pathogenic Escherichia coli infection - Brenneria nigrifluens
KEGG pathway bng05130
Organism: Brenneria nigrifluens (Prokaryotes > Bacteria > Enterobacteria > Brenneria)
Projected from a reference pathway through KEGG orthologs, so not all of it need apply to this organism.
Class: Human Diseases > Infectious disease: bacterial

Enteropathogenic E. coli (EPEC) and enterohemorrhagic E. coli (EHEC) are closely related pathogenic strains of Escherichia coli. The hallmark of EPEC/EHEC infections is induction of attaching and effacing (A/E) lesions that damage intestinal epithelial cells. The capacity to form A/E lesions is encoded mainly by the locus of enterocyte effacement (LEE) pathogenicity island. Tir, Map, EspF, EspG are known LEE-encoded effector proteins secreted via the type III secretion system, which is also LEE-encoded, into the host cell. EPEC and EHEC Tir's link the extracellular bacterium to the cell cytoskeleton. Map and EspF are involved in mitochondrion membrane permeabilization. EspG interacts with tubulins and stimulates microtubule destabilization. LEE-encoded adhesin or intimin (Eae) is exported via the general secretory pathway to the periplasm, where it is inserted into the outer membrane. In addition to Tir, two potential host cell-carried intimin receptors, beta1 integrin (ITGB1) and nucleolin (NCL), have so far been identified. The distinguishing feature of EHEC is the elaboration of Shiga-like toxin (Stx). Stx cleaves ribosomal RNA, thereby disrupting protein synthesis and killing the intoxicated epithelial or endothelial cells.

## Genes
EH206_11345: glyceraldehyde-3-phosphate dehydrogenase [K00134; EC 1.2.1.12]
